Urate degradation in Auxenochlorella protothecoides

Class: Purine metabolism. Proteins placed by automatic annotation (unreviewed entries).

Other members. Genes: F751_2309 (A0A087SFT7)
